# Ciclev10032441m.g targets

Organism: Citrus clementina
Source: PlantRegMap
Method: promoter scan with the factor's binding motif, no further support

Genes with the motif in their promoter (1235):
Ciclev10003608m.g Ciclev10031090m.g Ciclev10018438m.g Ciclev10009827m.g Ciclev10006492m.g Ciclev10012132m.g Ciclev10019961m.g Ciclev10029714m.g Ciclev10002395m.g Ciclev10021713m.g Ciclev10013791m.g Ciclev10024742m.g Ciclev10023546m.g Ciclev10010689m.g Ciclev10033913m.g Ciclev10011298m.g Ciclev10003768m.g Ciclev10028099m.g Ciclev10019147m.g Ciclev10001784m.g Ciclev10022148m.g Ciclev10031010m.g Ciclev10021188m.g Ciclev10001050m.g Ciclev10021272m.g
Ciclev10031157m.g Ciclev10015815m.g Ciclev10014865m.g Ciclev10006684m.g Ciclev10001563m.g Ciclev10028667m.g Ciclev10000927m.g Ciclev10025088m.g Ciclev10013753m.g Ciclev10012378m.g Ciclev10014215m.g Ciclev10024118m.g Ciclev10028600m.g Ciclev10025401m.g Ciclev10001251m.g Ciclev10019731m.g Ciclev10023976m.g Ciclev10026767m.g Ciclev10031289m.g Ciclev10020719m.g Ciclev10004395m.g Ciclev10031107m.g Ciclev10029376m.g Ciclev10021106m.g Ciclev10032564m.g
Ciclev10004656m.g Ciclev10000306m.g Ciclev10030655m.g Ciclev10005566m.g Ciclev10015394m.g Ciclev10028635m.g Ciclev10006833m.g Ciclev10025195m.g Ciclev10021719m.g Ciclev10033431m.g Ciclev10015161m.g Ciclev10027690m.g Ciclev10032842m.g Ciclev10010156m.g Ciclev10031354m.g Ciclev10011063m.g Ciclev10020062m.g Ciclev10021392m.g Ciclev10025507m.g Ciclev10014374m.g Ciclev10005715m.g Ciclev10020293m.g Ciclev10028842m.g Ciclev10001510m.g Ciclev10018935m.g
Ciclev10014399m.g Ciclev10021055m.g Ciclev10014808m.g Ciclev10015851m.g Ciclev10006642m.g Ciclev10000931m.g Ciclev10003968m.g Ciclev10008687m.g Ciclev10010761m.g Ciclev10011018m.g Ciclev10003452m.g Ciclev10016829m.g Ciclev10011767m.g Ciclev10009462m.g Ciclev10001398m.g Ciclev10018115m.g Ciclev10018523m.g Ciclev10010817m.g Ciclev10008169m.g Ciclev10030423m.g Ciclev10022710m.g Ciclev10031975m.g Ciclev10008680m.g Ciclev10027264m.g Ciclev10014200m.g
Ciclev10025077m.g Ciclev10006848m.g Ciclev10008531m.g Ciclev10009504m.g Ciclev10023615m.g Ciclev10021153m.g Ciclev10030851m.g Ciclev10027483m.g Ciclev10027815m.g Ciclev10028382m.g Ciclev10030460m.g Ciclev10000672m.g Ciclev10020342m.g Ciclev10000724m.g Ciclev10008180m.g Ciclev10000255m.g Ciclev10025925m.g Ciclev10030339m.g Ciclev10017672m.g Ciclev10006012m.g Ciclev10007751m.g Ciclev10027673m.g Ciclev10020197m.g Ciclev10000375m.g Ciclev10003263m.g
Ciclev10006167m.g Ciclev10020391m.g Ciclev10019897m.g Ciclev10008382m.g Ciclev10027857m.g Ciclev10033853m.g Ciclev10004821m.g Ciclev10020350m.g Ciclev10023728m.g Ciclev10010899m.g Ciclev10000597m.g Ciclev10001923m.g Ciclev10007313m.g Ciclev10027319m.g Ciclev10015421m.g Ciclev10029362m.g Ciclev10017167m.g Ciclev10032519m.g Ciclev10013128m.g Ciclev10000602m.g Ciclev10021422m.g Ciclev10011668m.g Ciclev10004388m.g Ciclev10006937m.g Ciclev10010560m.g
Ciclev10016979m.g Ciclev10001148m.g Ciclev10027458m.g Ciclev10030965m.g Ciclev10024521m.g Ciclev10000115m.g Ciclev10010296m.g Ciclev10008100m.g Ciclev10029483m.g Ciclev10026526m.g Ciclev10030828m.g Ciclev10014969m.g Ciclev10020423m.g Ciclev10028494m.g Ciclev10019266m.g Ciclev10020073m.g Ciclev10019512m.g Ciclev10003634m.g Ciclev10032084m.g Ciclev10003205m.g Ciclev10022281m.g Ciclev10032317m.g Ciclev10008184m.g Ciclev10022485m.g Ciclev10002981m.g
Ciclev10019669m.g Ciclev10005751m.g Ciclev10031818m.g Ciclev10010605m.g Ciclev10001990m.g Ciclev10002261m.g Ciclev10001042m.g Ciclev10007531m.g Ciclev10019383m.g Ciclev10029344m.g Ciclev10031125m.g Ciclev10017209m.g Ciclev10024303m.g Ciclev10032361m.g Ciclev10004685m.g Ciclev10011309m.g Ciclev10012654m.g Ciclev10020980m.g Ciclev10028712m.g Ciclev10006602m.g Ciclev10029515m.g Ciclev10015962m.g Ciclev10003049m.g Ciclev10012795m.g Ciclev10011790m.g
Ciclev10008836m.g Ciclev10004899m.g Ciclev10032534m.g Ciclev10017296m.g Ciclev10017195m.g Ciclev10022955m.g Ciclev10003765m.g Ciclev10021126m.g Ciclev10028975m.g Ciclev10033753m.g Ciclev10010530m.g Ciclev10001638m.g Ciclev10015507m.g Ciclev10021263m.g Ciclev10005679m.g Ciclev10026000m.g Ciclev10003072m.g Ciclev10002602m.g Ciclev10006449m.g Ciclev10019293m.g Ciclev10019884m.g Ciclev10022033m.g Ciclev10025812m.g Ciclev10033174m.g Ciclev10017534m.g
Ciclev10012141m.g Ciclev10029363m.g Ciclev10032092m.g Ciclev10018972m.g Ciclev10022085m.g Ciclev10026035m.g Ciclev10017889m.g Ciclev10028209m.g Ciclev10005800m.g Ciclev10016102m.g Ciclev10016109m.g Ciclev10032829m.g Ciclev10032689m.g Ciclev10028177m.g Ciclev10020133m.g Ciclev10009353m.g Ciclev10003079m.g Ciclev10021486m.g Ciclev10032618m.g Ciclev10026602m.g Ciclev10009718m.g Ciclev10021695m.g Ciclev10019828m.g Ciclev10004453m.g Ciclev10006155m.g
Ciclev10019301m.g Ciclev10030847m.g Ciclev10001015m.g Ciclev10002021m.g Ciclev10005824m.g Ciclev10024035m.g Ciclev10026879m.g Ciclev10031846m.g Ciclev10021136m.g Ciclev10028946m.g Ciclev10013777m.g Ciclev10009975m.g Ciclev10027660m.g Ciclev10010852m.g Ciclev10007563m.g Ciclev10015103m.g Ciclev10017527m.g Ciclev10031905m.g Ciclev10027780m.g Ciclev10018023m.g Ciclev10029408m.g Ciclev10025169m.g Ciclev10000623m.g Ciclev10015040m.g Ciclev10024570m.g
Ciclev10008876m.g Ciclev10017352m.g Ciclev10005911m.g Ciclev10032987m.g Ciclev10023753m.g Ciclev10023764m.g Ciclev10019672m.g Ciclev10018456m.g Ciclev10015218m.g Ciclev10017987m.g Ciclev10017475m.g Ciclev10012154m.g Ciclev10013368m.g Ciclev10010312m.g Ciclev10003134m.g Ciclev10026448m.g Ciclev10024810m.g Ciclev10006769m.g Ciclev10019258m.g Ciclev10021733m.g Ciclev10019345m.g Ciclev10014958m.g Ciclev10031487m.g Ciclev10013596m.g Ciclev10009701m.g
Ciclev10018849m.g Ciclev10008155m.g Ciclev10001690m.g Ciclev10001741m.g Ciclev10004440m.g Ciclev10029089m.g Ciclev10010391m.g Ciclev10011949m.g Ciclev10009645m.g Ciclev10000821m.g Ciclev10028159m.g Ciclev10012826m.g Ciclev10023640m.g Ciclev10011415m.g Ciclev10028283m.g Ciclev10020575m.g Ciclev10005370m.g Ciclev10017146m.g Ciclev10011124m.g Ciclev10000220m.g Ciclev10033166m.g Ciclev10028058m.g Ciclev10015549m.g Ciclev10024766m.g Ciclev10028912m.g
Ciclev10013206m.g Ciclev10000753m.g Ciclev10014122m.g Ciclev10027883m.g Ciclev10030480m.g Ciclev10023096m.g Ciclev10011064m.g Ciclev10000570m.g Ciclev10004375m.g Ciclev10031954m.g Ciclev10010471m.g Ciclev10027908m.g Ciclev10000084m.g Ciclev10004452m.g Ciclev10007553m.g Ciclev10011250m.g Ciclev10000118m.g Ciclev10025781m.g Ciclev10029668m.g Ciclev10026277m.g Ciclev10004534m.g Ciclev10025018m.g Ciclev10023108m.g Ciclev10019177m.g Ciclev10011860m.g
Ciclev10032998m.g Ciclev10015583m.g Ciclev10024842m.g Ciclev10021053m.g Ciclev10027201m.g Ciclev10013059m.g Ciclev10006280m.g Ciclev10029651m.g Ciclev10012617m.g Ciclev10003093m.g Ciclev10027261m.g Ciclev10008523m.g Ciclev10000985m.g Ciclev10008812m.g Ciclev10000105m.g Ciclev10001438m.g Ciclev10004277m.g Ciclev10031830m.g Ciclev10030554m.g Ciclev10026248m.g Ciclev10020090m.g Ciclev10024455m.g Ciclev10031331m.g Ciclev10018540m.g Ciclev10032810m.g
Ciclev10001478m.g Ciclev10017087m.g Ciclev10018952m.g Ciclev10017259m.g Ciclev10024201m.g Ciclev10019502m.g Ciclev10033260m.g Ciclev10014997m.g Ciclev10027999m.g Ciclev10015784m.g Ciclev10004864m.g Ciclev10021846m.g Ciclev10002675m.g Ciclev10004942m.g Ciclev10012698m.g Ciclev10033152m.g Ciclev10003177m.g Ciclev10033912m.g Ciclev10029292m.g Ciclev10031866m.g Ciclev10019267m.g Ciclev10007954m.g Ciclev10017211m.g Ciclev10032055m.g Ciclev10020308m.g
Ciclev10031859m.g Ciclev10032601m.g Ciclev10005029m.g Ciclev10016511m.g Ciclev10029902m.g Ciclev10021343m.g Ciclev10012635m.g Ciclev10009697m.g Ciclev10004215m.g Ciclev10022285m.g Ciclev10023568m.g Ciclev10011855m.g Ciclev10008014m.g Ciclev10014081m.g Ciclev10003836m.g Ciclev10009378m.g Ciclev10002703m.g Ciclev10027629m.g Ciclev10016907m.g Ciclev10017342m.g Ciclev10011822m.g Ciclev10008160m.g Ciclev10008366m.g Ciclev10006075m.g Ciclev10033600m.g
Ciclev10025254m.g Ciclev10010828m.g Ciclev10012623m.g Ciclev10026732m.g Ciclev10003018m.g Ciclev10028096m.g Ciclev10033887m.g Ciclev10017552m.g Ciclev10020968m.g Ciclev10010028m.g Ciclev10024886m.g Ciclev10005543m.g Ciclev10010060m.g Ciclev10006431m.g Ciclev10003379m.g Ciclev10000964m.g Ciclev10031703m.g Ciclev10026574m.g Ciclev10005174m.g Ciclev10019563m.g Ciclev10000146m.g Ciclev10001747m.g Ciclev10010266m.g Ciclev10011665m.g Ciclev10032140m.g
Ciclev10033301m.g Ciclev10015519m.g Ciclev10011932m.g Ciclev10019585m.g Ciclev10011623m.g Ciclev10019003m.g Ciclev10014307m.g Ciclev10020384m.g Ciclev10031521m.g Ciclev10008999m.g Ciclev10007750m.g Ciclev10019719m.g Ciclev10001308m.g Ciclev10031489m.g Ciclev10019932m.g Ciclev10016687m.g Ciclev10004427m.g Ciclev10031367m.g Ciclev10008489m.g Ciclev10001120m.g Ciclev10020275m.g Ciclev10025217m.g Ciclev10011734m.g Ciclev10011398m.g Ciclev10010956m.g
Ciclev10024691m.g Ciclev10020157m.g Ciclev10008799m.g Ciclev10001364m.g Ciclev10019199m.g Ciclev10021315m.g Ciclev10000073m.g Ciclev10029764m.g Ciclev10015801m.g Ciclev10004481m.g Ciclev10027667m.g Ciclev10008959m.g Ciclev10008500m.g Ciclev10025637m.g Ciclev10031442m.g Ciclev10014973m.g Ciclev10014751m.g Ciclev10001024m.g Ciclev10024185m.g Ciclev10030679m.g Ciclev10030424m.g Ciclev10012020m.g Ciclev10022974m.g Ciclev10031007m.g Ciclev10024905m.g
Ciclev10006385m.g Ciclev10000128m.g Ciclev10019335m.g Ciclev10010962m.g Ciclev10006428m.g Ciclev10006268m.g Ciclev10021443m.g Ciclev10005734m.g Ciclev10030394m.g Ciclev10007602m.g Ciclev10025580m.g Ciclev10009828m.g Ciclev10008537m.g Ciclev10019913m.g Ciclev10010939m.g Ciclev10000080m.g Ciclev10029306m.g Ciclev10027329m.g Ciclev10000906m.g Ciclev10000103m.g Ciclev10001702m.g Ciclev10028769m.g Ciclev10002805m.g Ciclev10015086m.g Ciclev10022900m.g
Ciclev10005087m.g Ciclev10029448m.g Ciclev10027584m.g Ciclev10023982m.g Ciclev10001128m.g Ciclev10003594m.g Ciclev10014175m.g Ciclev10005468m.g Ciclev10003524m.g Ciclev10027686m.g Ciclev10011748m.g Ciclev10000358m.g Ciclev10021747m.g Ciclev10025774m.g Ciclev10019068m.g Ciclev10023346m.g Ciclev10004948m.g Ciclev10005766m.g Ciclev10012353m.g Ciclev10027346m.g Ciclev10013197m.g Ciclev10033911m.g Ciclev10031029m.g Ciclev10019334m.g Ciclev10028655m.g
Ciclev10002903m.g Ciclev10021137m.g Ciclev10014038m.g Ciclev10001451m.g Ciclev10012997m.g Ciclev10007618m.g Ciclev10027894m.g Ciclev10020501m.g Ciclev10001021m.g Ciclev10032285m.g Ciclev10022673m.g Ciclev10029179m.g Ciclev10016825m.g Ciclev10015656m.g Ciclev10011603m.g Ciclev10020428m.g Ciclev10010897m.g Ciclev10009584m.g Ciclev10010802m.g Ciclev10010952m.g Ciclev10007599m.g Ciclev10031530m.g Ciclev10021278m.g Ciclev10024611m.g Ciclev10003043m.g
Ciclev10026757m.g Ciclev10020128m.g Ciclev10017933m.g Ciclev10030132m.g Ciclev10024116m.g Ciclev10021425m.g Ciclev10004984m.g Ciclev10027593m.g Ciclev10013870m.g Ciclev10003450m.g Ciclev10013248m.g Ciclev10019746m.g Ciclev10018927m.g Ciclev10019520m.g Ciclev10004848m.g Ciclev10003066m.g Ciclev10027498m.g Ciclev10019809m.g Ciclev10009135m.g Ciclev10007823m.g Ciclev10017611m.g Ciclev10032445m.g Ciclev10006362m.g Ciclev10007497m.g Ciclev10013493m.g
Ciclev10012013m.g Ciclev10019956m.g Ciclev10033197m.g Ciclev10016629m.g Ciclev10011927m.g Ciclev10019433m.g Ciclev10004559m.g Ciclev10007691m.g Ciclev10007243m.g Ciclev10004418m.g Ciclev10020963m.g Ciclev10007993m.g Ciclev10025544m.g Ciclev10019778m.g Ciclev10003129m.g Ciclev10008935m.g Ciclev10000193m.g Ciclev10018420m.g Ciclev10016788m.g Ciclev10027320m.g Ciclev10029606m.g Ciclev10023404m.g Ciclev10020406m.g Ciclev10027764m.g Ciclev10016190m.g
Ciclev10023261m.g Ciclev10017243m.g Ciclev10023723m.g Ciclev10007373m.g Ciclev10022892m.g Ciclev10002260m.g Ciclev10014158m.g Ciclev10021147m.g Ciclev10008771m.g Ciclev10009370m.g Ciclev10016996m.g Ciclev10018573m.g Ciclev10033475m.g Ciclev10029481m.g Ciclev10003433m.g Ciclev10010669m.g Ciclev10000176m.g Ciclev10013109m.g Ciclev10031810m.g Ciclev10018829m.g Ciclev10016374m.g Ciclev10027601m.g Ciclev10027892m.g Ciclev10003338m.g Ciclev10009715m.g
Ciclev10029393m.g Ciclev10029420m.g Ciclev10005608m.g Ciclev10001232m.g Ciclev10010914m.g Ciclev10014518m.g Ciclev10008951m.g Ciclev10011494m.g Ciclev10001416m.g Ciclev10005031m.g Ciclev10019853m.g Ciclev10019033m.g Ciclev10015010m.g Ciclev10024848m.g Ciclev10029409m.g Ciclev10015364m.g Ciclev10015144m.g Ciclev10001847m.g Ciclev10012080m.g Ciclev10011357m.g Ciclev10021841m.g Ciclev10026080m.g Ciclev10012473m.g Ciclev10006904m.g Ciclev10012415m.g
Ciclev10008813m.g Ciclev10008136m.g Ciclev10024877m.g Ciclev10031761m.g Ciclev10001509m.g Ciclev10018607m.g Ciclev10021217m.g Ciclev10001341m.g Ciclev10023989m.g Ciclev10021867m.g Ciclev10002619m.g Ciclev10018764m.g Ciclev10010522m.g Ciclev10016993m.g Ciclev10022881m.g Ciclev10006470m.g Ciclev10015391m.g Ciclev10007365m.g Ciclev10002542m.g Ciclev10014172m.g Ciclev10014162m.g Ciclev10028533m.g Ciclev10004356m.g Ciclev10001872m.g Ciclev10025991m.g
Ciclev10027489m.g Ciclev10020031m.g Ciclev10018525m.g Ciclev10032528m.g Ciclev10004813m.g Ciclev10024835m.g Ciclev10015469m.g Ciclev10020922m.g Ciclev10003740m.g Ciclev10012857m.g Ciclev10019168m.g Ciclev10023593m.g Ciclev10023986m.g Ciclev10009287m.g Ciclev10032480m.g Ciclev10030893m.g Ciclev10004574m.g Ciclev10000134m.g Ciclev10013752m.g Ciclev10007195m.g Ciclev10017039m.g Ciclev10003091m.g Ciclev10007906m.g Ciclev10004729m.g Ciclev10009938m.g
Ciclev10014186m.g Ciclev10024195m.g Ciclev10024038m.g Ciclev10009047m.g Ciclev10029805m.g Ciclev10003989m.g Ciclev10014617m.g Ciclev10009412m.g Ciclev10033627m.g Ciclev10033379m.g Ciclev10010231m.g Ciclev10018013m.g Ciclev10013833m.g Ciclev10032441m.g Ciclev10031828m.g Ciclev10006235m.g Ciclev10004011m.g Ciclev10008274m.g Ciclev10012376m.g Ciclev10025899m.g Ciclev10011912m.g Ciclev10024786m.g Ciclev10000014m.g Ciclev10021781m.g Ciclev10014952m.g
Ciclev10012388m.g Ciclev10022455m.g Ciclev10020840m.g Ciclev10012139m.g Ciclev10014363m.g Ciclev10008131m.g Ciclev10016167m.g Ciclev10024699m.g Ciclev10001533m.g Ciclev10020717m.g Ciclev10032308m.g Ciclev10012313m.g Ciclev10026471m.g Ciclev10019528m.g Ciclev10030996m.g Ciclev10033108m.g Ciclev10033645m.g Ciclev10014141m.g Ciclev10008271m.g Ciclev10025865m.g Ciclev10010967m.g Ciclev10026977m.g Ciclev10007453m.g Ciclev10004639m.g Ciclev10027770m.g
Ciclev10027511m.g Ciclev10001047m.g Ciclev10017662m.g Ciclev10009900m.g Ciclev10020159m.g Ciclev10020168m.g Ciclev10003334m.g Ciclev10007367m.g Ciclev10000243m.g Ciclev10020065m.g Ciclev10024696m.g Ciclev10027855m.g Ciclev10012537m.g Ciclev10021764m.g Ciclev10016221m.g Ciclev10003243m.g Ciclev10012754m.g Ciclev10001636m.g Ciclev10015157m.g Ciclev10015301m.g Ciclev10026283m.g Ciclev10032067m.g Ciclev10033801m.g Ciclev10027951m.g Ciclev10021493m.g
Ciclev10009333m.g Ciclev10018749m.g Ciclev10008900m.g Ciclev10007412m.g Ciclev10030415m.g Ciclev10010130m.g Ciclev10013668m.g Ciclev10023059m.g Ciclev10031729m.g Ciclev10007936m.g Ciclev10029989m.g Ciclev10009184m.g Ciclev10007933m.g Ciclev10029394m.g Ciclev10023053m.g Ciclev10033942m.g Ciclev10010401m.g Ciclev10020848m.g Ciclev10022697m.g Ciclev10022823m.g Ciclev10017839m.g Ciclev10019170m.g Ciclev10026284m.g Ciclev10020309m.g Ciclev10023531m.g
Ciclev10010985m.g Ciclev10013396m.g Ciclev10033495m.g Ciclev10000595m.g Ciclev10023391m.g Ciclev10019225m.g Ciclev10015442m.g Ciclev10007067m.g Ciclev10003554m.g Ciclev10020867m.g Ciclev10010803m.g Ciclev10017067m.g Ciclev10033328m.g Ciclev10032018m.g Ciclev10004601m.g Ciclev10023065m.g Ciclev10023931m.g Ciclev10028081m.g Ciclev10005857m.g Ciclev10030810m.g Ciclev10025741m.g Ciclev10030667m.g Ciclev10008211m.g Ciclev10021157m.g Ciclev10018032m.g
Ciclev10006296m.g Ciclev10017183m.g Ciclev10026900m.g Ciclev10032994m.g Ciclev10030934m.g Ciclev10028748m.g Ciclev10024745m.g Ciclev10018724m.g Ciclev10019251m.g Ciclev10020243m.g Ciclev10016932m.g Ciclev10028130m.g Ciclev10016625m.g Ciclev10012574m.g Ciclev10008084m.g Ciclev10029786m.g Ciclev10030572m.g Ciclev10004276m.g Ciclev10031984m.g Ciclev10022619m.g Ciclev10031375m.g Ciclev10009213m.g Ciclev10018807m.g Ciclev10025435m.g Ciclev10032478m.g
Ciclev10027121m.g Ciclev10012338m.g Ciclev10006857m.g Ciclev10000693m.g Ciclev10015036m.g Ciclev10024404m.g Ciclev10019438m.g Ciclev10002125m.g Ciclev10027172m.g Ciclev10001008m.g Ciclev10019437m.g Ciclev10001823m.g Ciclev10001689m.g Ciclev10000021m.g Ciclev10031757m.g Ciclev10000559m.g Ciclev10032893m.g Ciclev10013818m.g Ciclev10015416m.g Ciclev10028452m.g Ciclev10001108m.g Ciclev10015955m.g Ciclev10023286m.g Ciclev10030626m.g Ciclev10032970m.g
Ciclev10005894m.g Ciclev10016277m.g Ciclev10014127m.g Ciclev10027435m.g Ciclev10021198m.g Ciclev10004873m.g Ciclev10028301m.g Ciclev10033993m.g Ciclev10004335m.g Ciclev10027247m.g Ciclev10022624m.g Ciclev10018964m.g Ciclev10000853m.g Ciclev10023683m.g Ciclev10028188m.g Ciclev10023378m.g Ciclev10027252m.g Ciclev10027048m.g Ciclev10008730m.g Ciclev10001000m.g Ciclev10018365m.g Ciclev10000620m.g Ciclev10029287m.g Ciclev10024949m.g Ciclev10030109m.g
Ciclev10026489m.g Ciclev10022194m.g Ciclev10004468m.g Ciclev10020592m.g Ciclev10027314m.g Ciclev10030080m.g Ciclev10006509m.g Ciclev10006545m.g Ciclev10010067m.g Ciclev10018478m.g Ciclev10003210m.g Ciclev10007200m.g Ciclev10022215m.g Ciclev10030505m.g Ciclev10007716m.g Ciclev10007670m.g Ciclev10019920m.g Ciclev10011592m.g Ciclev10014251m.g Ciclev10032094m.g Ciclev10006499m.g Ciclev10027582m.g Ciclev10001315m.g Ciclev10004734m.g Ciclev10033493m.g
Ciclev10031855m.g Ciclev10033519m.g Ciclev10020713m.g Ciclev10018792m.g Ciclev10002052m.g Ciclev10018666m.g Ciclev10017122m.g Ciclev10025306m.g Ciclev10000466m.g Ciclev10014192m.g Ciclev10027144m.g Ciclev10018579m.g Ciclev10023229m.g Ciclev10014601m.g Ciclev10004978m.g Ciclev10015386m.g Ciclev10013029m.g Ciclev10003052m.g Ciclev10014386m.g Ciclev10008628m.g Ciclev10001378m.g Ciclev10032020m.g Ciclev10022581m.g Ciclev10023720m.g Ciclev10007368m.g
Ciclev10001531m.g Ciclev10006287m.g Ciclev10009534m.g Ciclev10002221m.g Ciclev10023425m.g Ciclev10017127m.g Ciclev10005606m.g Ciclev10033998m.g Ciclev10015680m.g Ciclev10030528m.g Ciclev10031722m.g Ciclev10016580m.g Ciclev10003161m.g Ciclev10005151m.g Ciclev10013291m.g Ciclev10024989m.g Ciclev10011799m.g Ciclev10031172m.g Ciclev10027709m.g Ciclev10024858m.g Ciclev10030025m.g Ciclev10024033m.g Ciclev10014444m.g Ciclev10017174m.g Ciclev10018721m.g
Ciclev10003964m.g Ciclev10004064m.g Ciclev10008857m.g Ciclev10020241m.g Ciclev10012179m.g Ciclev10025361m.g Ciclev10030842m.g Ciclev10022179m.g Ciclev10004785m.g Ciclev10001055m.g Ciclev10025921m.g Ciclev10030931m.g Ciclev10025242m.g Ciclev10017154m.g Ciclev10007089m.g Ciclev10006115m.g Ciclev10011945m.g Ciclev10010046m.g Ciclev10022132m.g Ciclev10015764m.g Ciclev10017011m.g Ciclev10002603m.g Ciclev10026858m.g Ciclev10000111m.g Ciclev10011709m.g
Ciclev10005382m.g Ciclev10018637m.g Ciclev10024593m.g Ciclev10024187m.g Ciclev10002214m.g Ciclev10015913m.g Ciclev10018997m.g Ciclev10008144m.g Ciclev10012644m.g Ciclev10024138m.g Ciclev10030639m.g Ciclev10019982m.g Ciclev10021187m.g Ciclev10005148m.g Ciclev10020171m.g Ciclev10025280m.g Ciclev10024661m.g Ciclev10005213m.g Ciclev10027610m.g Ciclev10033267m.g Ciclev10031994m.g Ciclev10031832m.g Ciclev10020322m.g Ciclev10022729m.g Ciclev10017517m.g
Ciclev10006429m.g Ciclev10025542m.g Ciclev10020608m.g Ciclev10007561m.g Ciclev10004757m.g Ciclev10008847m.g Ciclev10027765m.g Ciclev10028078m.g Ciclev10000793m.g Ciclev10009310m.g Ciclev10006749m.g Ciclev10012160m.g Ciclev10020030m.g Ciclev10010520m.g Ciclev10022533m.g Ciclev10014615m.g Ciclev10002202m.g Ciclev10024831m.g Ciclev10032113m.g Ciclev10010730m.g Ciclev10020730m.g Ciclev10023484m.g Ciclev10032524m.g Ciclev10005598m.g Ciclev10006866m.g
Ciclev10017997m.g Ciclev10011129m.g Ciclev10031235m.g Ciclev10012723m.g Ciclev10014385m.g Ciclev10001527m.g Ciclev10025192m.g Ciclev10011876m.g Ciclev10031645m.g Ciclev10007683m.g Ciclev10016736m.g Ciclev10028372m.g Ciclev10018612m.g Ciclev10032858m.g Ciclev10001062m.g Ciclev10016885m.g Ciclev10017603m.g Ciclev10029775m.g Ciclev10020972m.g Ciclev10007984m.g Ciclev10016110m.g Ciclev10005176m.g Ciclev10019996m.g Ciclev10023596m.g Ciclev10003976m.g
Ciclev10021032m.g Ciclev10028065m.g Ciclev10010620m.g Ciclev10015053m.g Ciclev10004937m.g Ciclev10000089m.g Ciclev10013277m.g Ciclev10018276m.g Ciclev10018779m.g Ciclev10022774m.g Ciclev10011894m.g Ciclev10028221m.g Ciclev10021192m.g Ciclev10011848m.g Ciclev10022131m.g Ciclev10014987m.g Ciclev10003967m.g Ciclev10016547m.g Ciclev10021015m.g Ciclev10028986m.g Ciclev10001332m.g Ciclev10010938m.g Ciclev10026461m.g Ciclev10013907m.g Ciclev10029439m.g
Ciclev10031759m.g Ciclev10019786m.g Ciclev10017162m.g Ciclev10021546m.g Ciclev10018094m.g Ciclev10016144m.g Ciclev10000079m.g Ciclev10012594m.g Ciclev10003458m.g Ciclev10015448m.g Ciclev10000783m.g Ciclev10022740m.g Ciclev10027550m.g Ciclev10017151m.g Ciclev10006168m.g Ciclev10015069m.g Ciclev10002349m.g Ciclev10031156m.g Ciclev10018747m.g Ciclev10001720m.g Ciclev10017370m.g Ciclev10000960m.g Ciclev10029493m.g Ciclev10016334m.g Ciclev10016570m.g
Ciclev10014527m.g Ciclev10018680m.g Ciclev10011509m.g Ciclev10003197m.g Ciclev10016054m.g Ciclev10028952m.g Ciclev10018531m.g Ciclev10001106m.g Ciclev10018796m.g Ciclev10032696m.g Ciclev10001325m.g Ciclev10018078m.g Ciclev10018634m.g Ciclev10029534m.g Ciclev10029216m.g Ciclev10018181m.g Ciclev10033454m.g Ciclev10011277m.g Ciclev10007334m.g Ciclev10032798m.g Ciclev10025811m.g Ciclev10000850m.g Ciclev10012022m.g Ciclev10025395m.g Ciclev10027907m.g
Ciclev10019193m.g Ciclev10007737m.g Ciclev10029671m.g Ciclev10025430m.g Ciclev10023009m.g Ciclev10022885m.g Ciclev10000692m.g Ciclev10003781m.g Ciclev10010713m.g Ciclev10008671m.g Ciclev10025290m.g Ciclev10010810m.g Ciclev10014965m.g Ciclev10004385m.g Ciclev10029851m.g Ciclev10023212m.g Ciclev10033675m.g Ciclev10002930m.g Ciclev10016887m.g Ciclev10008808m.g Ciclev10024838m.g Ciclev10003883m.g Ciclev10007964m.g Ciclev10002416m.g Ciclev10018695m.g
Ciclev10003530m.g Ciclev10016094m.g Ciclev10000841m.g Ciclev10026473m.g Ciclev10016908m.g Ciclev10009218m.g Ciclev10021287m.g Ciclev10022095m.g Ciclev10028116m.g Ciclev10031853m.g Ciclev10018965m.g Ciclev10000574m.g Ciclev10001621m.g Ciclev10020388m.g Ciclev10012859m.g Ciclev10030516m.g Ciclev10008645m.g Ciclev10014177m.g Ciclev10028969m.g Ciclev10006940m.g Ciclev10025008m.g Ciclev10000179m.g Ciclev10022680m.g Ciclev10015798m.g Ciclev10025049m.g
Ciclev10018892m.g Ciclev10018098m.g Ciclev10004186m.g Ciclev10000171m.g Ciclev10010339m.g Ciclev10031014m.g Ciclev10008768m.g Ciclev10015368m.g Ciclev10032804m.g Ciclev10011265m.g
